Pathway: Taurine and hypotaurine metabolism - Octadecabacter arcticus
KEGG pathway oar00430
Organism: Octadecabacter arcticus (Prokaryotes > Bacteria > Alphaproteobacteria > Octadecabacter)
Genes are placed on KEGG's reference pathway by orthology. The organism may not use every step.
Class: Metabolism > Metabolism of other amino acids

Phosphate acetyltransferase-acetate kinase pathway, acetyl-CoA => acetate (module M00579, complete in this genome)
(1) Acetyl-CoA <=> Acetyl phosphate. Acetyl-CoA + Orthophosphate <=> CoA + Acetyl phosphate (R00230, EC 2.3.1.8). Catalysed by phosphate acetyltransferase: pta2 (OA238_c35880).
(2) Acetyl phosphate <=> Acetate. ATP + Acetate <=> ADP + Acetyl phosphate (R00315, EC 2.7.2.1). Catalysed by acetate kinase: ackA (OA238_c35890).

Further reactions
  Sulfoacetaldehyde => Acetyl phosphate + Sulfite. Sulfoacetaldehyde + Orthophosphate <=> Acetyl phosphate + Sulfite (R05651, EC 2.3.3.15). Catalysed by sulfoacetaldehyde acetyltransferase: xsc2 (OA238_c35870).
  Taurine => 5-L-Glutamyl-taurine. (5-L-Glutamyl)-peptide + Taurine <=> Peptide + 5-L-Glutamyl-taurine (R01687, EC 2.3.2.2). Catalysed by gamma-glutamyltranspeptidase / glutathione hydrolase: OA238_c40980.
  Taurine + Pyruvate <=> Sulfoacetaldehyde + L-Alanine (R05652, EC 2.6.1.77). Catalysed by taurine-pyruvate aminotransferase: tpa (OA238_c35800).
  L-Alanine <=> Pyruvate. L-Alanine + NAD+ + H2O <=> Pyruvate + Ammonia + NADH + H+ (R00396, EC 1.4.1.1). Catalysed by alanine dehydrogenase: ald (OA238_c02880).

Modules complete in this genome
  Phosphate acetyltransferase-acetate kinase pathway, acetyl-CoA => acetate (M00579)
